Peptidoglycan biosynthesis - Kushneria phosphatilytica
KEGG pathway kuy00550
Organism: Kushneria phosphatilytica (Prokaryotes > Bacteria > other Gammaproteobacteria > Kushneria)
Projected from a reference pathway through KEGG orthologs, so not all of it need apply to this organism.
Class: Metabolism > Glycan biosynthesis and metabolism

Reactions:
UDP-N-acetyl-alpha-D-glucosamine => UDP-N-acetyl-3-(1-carboxyvinyl)-D-glucosamine. Phosphoenolpyruvate + UDP-N-acetyl-alpha-D-glucosamine <=> UDP-N-acetyl-3-(1-carboxyvinyl)-D-glucosamine + Orthophosphate (R00660, EC 2.5.1.7). Catalysed by UDP-N-acetylglucosamine 1-carboxyvinyltransferase: murA (FY550_10040).
UDP-N-acetyl-3-(1-carboxyvinyl)-D-glucosamine => UDP-N-acetylmuramate. UDP-N-acetylmuramate + NAD+ <=> UDP-N-acetyl-3-(1-carboxyvinyl)-D-glucosamine + NADH + H+ (R03191, EC 1.3.1.98). Catalysed by UDP-N-acetylmuramate dehydrogenase: murB (FY550_07345).
UDP-N-acetylmuramate => UDP-N-acetylmuramoyl-L-alanine. ATP + UDP-N-acetylmuramate + L-Alanine <=> ADP + Orthophosphate + UDP-N-acetylmuramoyl-L-alanine (R03193, EC 6.3.2.8). Catalysed by UDP-N-acetylmuramate--alanine ligase: murC (FY550_09910).
UDP-N-acetylmuramoyl-L-alanine => UDP-N-acetylmuramoyl-L-alanyl-D-glutamate. ATP + UDP-N-acetylmuramoyl-L-alanine + D-Glutamate <=> ADP + Orthophosphate + UDP-N-acetylmuramoyl-L-alanyl-D-glutamate (R02783, EC 6.3.2.9). Catalysed by UDP-N-acetylmuramoylalanine--D-glutamate ligase: murD (FY550_09925).
UDP-N-acetylmuramoyl-L-alanyl-gamma-D-glutamyl-L-lysine + D-Alanyl-D-alanine => UDPMurNAc(oyl-L-Ala-D-gamma-Glu-L-Lys-D-Ala-D-Ala). ATP + UDP-N-acetylmuramoyl-L-alanyl-gamma-D-glutamyl-L-lysine + D-Alanyl-D-alanine <=> ADP + Orthophosphate + UDPMurNAc(oyl-L-Ala-D-gamma-Glu-L-Lys-D-Ala-D-Ala) (R04573, EC 6.3.2.10). Catalysed by UDP-N-acetylmuramoyl-tripeptide--D-alanyl-D-alanine ligase: murF (FY550_09935).
UDPMurNAc(oyl-L-Ala-D-gamma-Glu-L-Lys-D-Ala-D-Ala) + di-trans,poly-cis-Undecaprenyl phosphate => MurAc(oyl-L-Ala-D-gamma-Glu-L-Lys-D-Ala-D-Ala)-diphospho-undecaprenol. UDPMurNAc(oyl-L-Ala-D-gamma-Glu-L-Lys-D-Ala-D-Ala) + di-trans,poly-cis-Undecaprenyl phosphate <=> UMP + MurAc(oyl-L-Ala-D-gamma-Glu-L-Lys-D-Ala-D-Ala)-diphospho-undecaprenol (R05629, EC 2.7.8.13). Catalysed by phospho-N-acetylmuramoyl-pentapeptide-transferase: FY550_09930.
MurAc(oyl-L-Ala-D-gamma-Glu-L-Lys-D-Ala-D-Ala)-diphospho-undecaprenol => Undecaprenyl-diphospho-N-acetylmuramoyl-(N-acetylglucosamine)-L-alanyl-gamma-D-glutamyl-L-lysyl-D-alanyl-D-alanine. MurAc(oyl-L-Ala-D-gamma-Glu-L-Lys-D-Ala-D-Ala)-diphospho-undecaprenol + UDP-N-acetyl-alpha-D-glucosamine <=> Undecaprenyl-diphospho-N-acetylmuramoyl-(N-acetylglucosamine)-L-alanyl-gamma-D-glutamyl-L-lysyl-D-alanyl-D-alanine + UDP (R05662, EC 2.4.1.227). Catalysed by UDP-N-acetylglucosamine--N-acetylmuramyl-(pentapeptide) pyrophosphoryl-undecaprenol N-acetylglucosamine transferase: murG (FY550_09915).
UDP-N-acetylmuramoyl-L-alanyl-D-glutamate => UDP-N-acetylmuramoyl-L-alanyl-gamma-D-glutamyl-meso-2,6-diaminopimelate. ATP + UDP-N-acetylmuramoyl-L-alanyl-D-glutamate + meso-2,6-Diaminoheptanedioate <=> ADP + Orthophosphate + UDP-N-acetylmuramoyl-L-alanyl-gamma-D-glutamyl-meso-2,6-diaminopimelate (R02788, EC 6.3.2.13). Catalysed by UDP-N-acetylmuramoyl-L-alanyl-D-glutamate--2,6-diaminopimelate ligase: FY550_09940.
UDP-N-acetylmuramoyl-L-alanyl-gamma-D-glutamyl-meso-2,6-diaminopimelate + D-Alanyl-D-alanine => UDP-N-acetylmuramoyl-L-alanyl-D-glutamyl-6-carboxy-L-lysyl-D-alanyl-D-alanine. ATP + UDP-N-acetylmuramoyl-L-alanyl-gamma-D-glutamyl-meso-2,6-diaminopimelate + D-Alanyl-D-alanine <=> ADP + Orthophosphate + UDP-N-acetylmuramoyl-L-alanyl-D-glutamyl-6-carboxy-L-lysyl-D-alanyl-D-alanine (R04617, EC 6.3.2.10). Catalysed by UDP-N-acetylmuramoyl-tripeptide--D-alanyl-D-alanine ligase: murF.
UDP-N-acetylmuramoyl-L-alanyl-D-glutamyl-6-carboxy-L-lysyl-D-alanyl-D-alanine + di-trans,poly-cis-Undecaprenyl phosphate => Undecaprenyl-diphospho-N-acetylmuramoyl-L-alanyl-D-glutamyl-meso-2,6-diaminopimeloyl-D-alanyl-D-alanine. UDP-N-acetylmuramoyl-L-alanyl-D-glutamyl-6-carboxy-L-lysyl-D-alanyl-D-alanine + di-trans,poly-cis-Undecaprenyl phosphate <=> UMP + Undecaprenyl-diphospho-N-acetylmuramoyl-L-alanyl-D-glutamyl-meso-2,6-diaminopimeloyl-D-alanyl-D-alanine (R05630, EC 2.7.8.13). Catalysed by phospho-N-acetylmuramoyl-pentapeptide-transferase: FY550_09930.
Undecaprenyl-diphospho-N-acetylmuramoyl-L-alanyl-D-glutamyl-meso-2,6-diaminopimeloyl-D-alanyl-D-alanine => Undecaprenyl-diphospho-N-acetylmuramoyl-(N-acetylglucosamine)-L-alanyl-D-glutamyl-meso-2,6-diaminopimeloyl-D-alanyl-D-alanine. Undecaprenyl-diphospho-N-acetylmuramoyl-L-alanyl-D-glutamyl-meso-2,6-diaminopimeloyl-D-alanyl-D-alanine + UDP-N-acetyl-alpha-D-glucosamine <=> Undecaprenyl-diphospho-N-acetylmuramoyl-(N-acetylglucosamine)-L-alanyl-D-glutamyl-meso-2,6-diaminopimeloyl-D-alanyl-D-alanine + UDP (R05032, EC 2.4.1.227). Catalysed by UDP-N-acetylglucosamine--N-acetylmuramyl-(pentapeptide) pyrophosphoryl-undecaprenol N-acetylglucosamine transferase: murG.
UDP-N-acetyl-3-(1-carboxyvinyl)-D-glucosamine => UDP-N-acetylmuramate. UDP-N-acetylmuramate + NADP+ <=> UDP-N-acetyl-3-(1-carboxyvinyl)-D-glucosamine + NADPH + H+ (R03192, EC 1.3.1.98). Catalysed by UDP-N-acetylmuramate dehydrogenase: murB.
D-Alanine <=> D-Alanyl-D-alanine. ATP + 2 D-Alanine <=> ADP + Orthophosphate + D-Alanyl-D-alanine (R01150, EC 6.3.2.4). Catalysed by D-alanine-D-alanine ligase: ddlA (FY550_00150).
trans,trans-Farnesyl diphosphate => di-trans,poly-cis-Undecaprenyl diphosphate. trans,trans-Farnesyl diphosphate + 8 Isopentenyl diphosphate <=> di-trans,poly-cis-Undecaprenyl diphosphate + 8 Diphosphate (R06447, EC 2.5.1.31). Catalysed by undecaprenyl diphosphate synthase: uppS (FY550_13065).
di-trans,poly-cis-Undecaprenyl diphosphate => di-trans,poly-cis-Undecaprenyl phosphate. di-trans,poly-cis-Undecaprenyl diphosphate + H2O <=> di-trans,poly-cis-Undecaprenyl phosphate + Orthophosphate (R05627, EC 3.6.1.27). Catalysed by undecaprenyl-diphosphatase: FY550_02850, FY550_04890; undecaprenyl-diphosphatase: FY550_08445.

Other genes on the map:
mtgA (FY550_05415): monofunctional biosynthetic peptidoglycan transglycosylase [K03814; EC 2.4.99.28]
FY550_12835: penicillin-binding protein 1A [K05366; EC 2.4.99.28, 3.4.16.4]
ftsW (FY550_09920): putative lipid II flippase FtsW [K03588; EC 2.4.99.28]
rodA (FY550_07105): rod shape-determining protein RodA [K05837; EC 2.4.99.28]
mrdA (FY550_07100): penicillin-binding protein 2 [K05515; EC 3.4.16.4]
FY550_09945: penicillin-binding protein 2 [K03587; EC 3.4.16.4]
FY550_07120: D-alanyl-D-alanine carboxypeptidase [K07258; EC 3.4.16.4]
dacB (FY550_02815): D-alanyl-D-alanine carboxypeptidase/D-alanyl-D-alanine-endopeptidase [K07259; EC 3.4.16.4, 3.4.21.-]
